Phospholipid metabolism in Sphingorhabdus rigui

Class: Lipid metabolism. Proteins placed by automatic annotation (unreviewed entries).

Member: acyl phosphate:glycerol-3-phosphate acyltransferase (EC 2.3.1.275). Genes: plsY (GGR91_001033, A0A840AYU2)
  an acyl phosphate + sn-glycerol 3-phosphate = a 1-acyl-sn-glycero-3-phosphate + phosphate [RHEA:34075]
Member: phosphate acyltransferase (EC 2.3.1.274). Genes: plsX (GGR91_001867, A0A840AYX6)
  a fatty acyl-[ACP] + phosphate = an acyl phosphate + holo-[ACP] [RHEA:42292]
